Organism: Cucumis sativus L.
Source: MapMan bin assignment (PLAZA 5.0)

Genes assigned to this bin (11):
CsaV3_1G036900, CsaV3_1G042890, CsaV3_3G007230, CsaV3_3G016020, CsaV3_3G049980, CsaV3_6G008720, CsaV3_6G037580, CsaV3_6G050780, CsaV3_7G027550, CsaV3_7G027570, CsaV3_7G027580

MapMan bin: Lipid metabolism > lipid degradation > phospholipase activities > phospholipase A1 activities > phospholipase A1 (PC-PLA1)
Identifier: 5.7.2.1.1
Parent bin: Lipid metabolism > lipid degradation > phospholipase activities > phospholipase A1 activities
